Cell cycle - Caulobacter - Polymorphobacter sp. PAMC 29334
KEGG pathway poq04112
Organism: Polymorphobacter sp. PAMC 29334 (Prokaryotes > Bacteria > Alphaproteobacteria > Polymorphobacter)
The steps and any description are KEGG's general ones. This genome's genes are matched to them by orthology.
Only part of this genome's gene assignments is listed here.
Class: Cellular Processes > Cell growth and death

Genes:
lon (KZX46_15295): endopeptidase La [K01338; EC 3.4.21.53]
clpP (KZX46_16610): ATP-dependent Clp endopeptidase proteolytic subunit ClpP [K01358; EC 3.4.21.92]
dnaA (KZX46_19885): chromosomal replication initiator protein [K02313]
KZX46_20635: UDP-N-acetylglucosamine--N-acetylmuramyl-(pentapeptide) pyrophosphoryl-undecaprenol N-acetylglucosamine transferase [K02563; EC 2.4.1.227]
ftsZ (KZX46_20605): cell division protein FtsZ [K03531]
clpX (KZX46_16605): ATP-dependent Clp protease ATP-binding subunit ClpX [K03544]
KZX46_20640: peptidoglycan glycosyltransferase [K03588; EC 2.4.99.28]
ftsA (KZX46_20610): cell division protein FtsA [K03590]
rseP (KZX46_15270): RIP metalloprotease RseP [K11749; EC 3.4.24.-]
